Gut microbiome atlas model msp_0636: D-Glutamine and D-glutamate metabolism
Organism: Alistipes [Bacteroidales] bacterium 55 9 (metagenomic species pangenome msp_0636)
4 reactions.
The model file names no subsystems; reactions are grouped by the subsystem or pathway that their identifiers have in BiGG, VMH, KEGG or MetaCyc, so a group may be only a fragment of its pathway.

1. L-Glutamate racemase (rxn00193), EC 5.1.1.3
   L-Glutamate <=> D-Glutamate  (cytosol)

2. UDP-N-acetylmuramoyl-L-alanine:D-glutamate ligase(ADP-forming) (rxn02008), EC 6.3.2.9
   ATP + D-Glutamate + UDP-N-acetylmuramoyl-L-alanine => ADP + Phosphate + H+ + UDP-N-acetylmuramoyl-L-alanyl-D-glutamate  (cytosol)

3. D-Glutamine amidohydrolase (rxn01153), EC 3.5.1.2, 3.5.1.35, 3.5.1.38
   H2O + D-Glutamine => NH3 + D-Glutamate  (cytosol)

4. UDP-N-acetylmuramate:L-alanine ligase (ADP-forming) (rxn02286), EC 6.3.2.8
   ATP + L-Alanine + UDP-MurNAc => ADP + Phosphate + H+ + UDP-N-acetylmuramoyl-L-alanine  (cytosol)